One subsystem of 8128 (GEMsforTrophicLevels), a genome-scale metabolic model of Oreochromis niloticus: 523 reactions and 81 genes (part 3 of 3).

reaction | equation | compartment | EC | gene rule | PMID
RE3166R | H+ + NADPH + 3-oxo-docosa-cis,cis,cis-10,13,16-trienoyl-CoA <-> NADP+ + 3(S)-hydroxy-10,13,16-all-cis-docosatrienoyl-CoA | endoplasmic reticulum | 6.2.1.3 | elovl1b or elovl1a | 10970790
RE3167R | 3(S)-hydroxy-10,13,16-all-cis-docosatrienoyl-CoA <-> H2O + trans,cis,cis,cis-2,10,13,16-docosatetraenoyl-CoA | endoplasmic reticulum | 1.3.1.70 | elovl1b or elovl1a | 10970790
RE3168R | H+ + NADPH + trans,cis,cis,cis-2,10,13,16-docosatetraenoyl-CoA <-> 10,13,16-docosatrienoyl-CoA + NADP+ | endoplasmic reticulum | 2.3.1.16 | elovl1b or elovl1a | 10970790
RE3110R | (6Z,9Z,12Z,15Z)-octadecatetraenoyl-CoA + H+ + malonyl-CoA -> CO2 + CoA + 3-keto-eicosa-8,11,14,17-all-cis-tetraenoyl-CoA | endoplasmic reticulum | 3.3.2.9 | elovl6 or elovl1b or elovl5 or elovl1a | 10970790
RE3112R | H+ + NADPH + 3-keto-eicosa-8,11,14,17-all-cis-tetraenoyl-CoA <-> NADP+ + 3(S)-hydroxy-all-cis-8,11,14,17-eicosatetraenoyl-CoA | endoplasmic reticulum | 3.1.3.59 | elovl1b or elovl1a | 10970790
RE3113R | 3(S)-hydroxy-all-cis-8,11,14,17-eicosatetraenoyl-CoA <-> H2O + eicosa-(2E,8Z,11Z,14Z,17Z)-pentaenoyl-CoA | endoplasmic reticulum | - | elovl1b or elovl1a | 10970790
RE3106R | H+ + NADPH + eicosa-(2E,8Z,11Z,14Z,17Z)-pentaenoyl-CoA <-> (8Z,11Z,14Z,17Z)-eicosatetraenoyl-CoA + NADP+ | endoplasmic reticulum | - | elovl1b or elovl1a | 10970790
RE3170R | (8Z,11Z,14Z,17Z)-eicosatetraenoyl-CoA + H+ + malonyl-CoA -> CO2 + CoA + 3-oxo-docosa-10,13,16,19-all-cis-tetraenoyl-CoA | endoplasmic reticulum | - | elovl6 or elovl1b or elovl5 or elovl1a | 10970790
RE3171R | H+ + NADPH + 3-oxo-docosa-10,13,16,19-all-cis-tetraenoyl-CoA <-> NADP+ + 3(S)-hydroxy-docosa-10,13,16,19-all-cis-tetraenoyl-CoA | endoplasmic reticulum | 6.2.1.3 | elovl1b or elovl1a | 10970790
RE3172R | 3(S)-hydroxy-docosa-10,13,16,19-all-cis-tetraenoyl-CoA <-> H2O + trans,cis,cis,cis,cis-2,10,13,16,19-docosapentaenoyl-CoA | endoplasmic reticulum | - | elovl1b or elovl1a | 10970790
RE3169R | H+ + NADPH + trans,cis,cis,cis,cis-2,10,13,16,19-docosapentaenoyl-CoA <-> 10,13,16,19-docosatetraenoyl-CoA + NADP+ | endoplasmic reticulum | 1.1.1.35 | elovl1b or elovl1a | 10970790
RE3174R | 10,13,16,19-docosatetraenoyl-CoA + H+ + malonyl-CoA -> CO2 + CoA + 3-oxo-tetracosa-12,15,18,21-all-cis-tetraenoyl-CoA | endoplasmic reticulum | - | elovl6 or elovl1b or elovl5 or elovl1a | 10970790
RE3175R | H+ + NADPH + 3-oxo-tetracosa-12,15,18,21-all-cis-tetraenoyl-CoA <-> NADP+ + 3(S)-hydroxy-tetracosa-12,15,18,21-all-cis-tetraenoyl-CoA | endoplasmic reticulum | - | elovl1b or elovl1a | 10970790
RE3154 | H+ + NADPH + 3-oxo-tetracosa-9,12,15,18-all-cis-tetraenoyl-CoA <-> NADP+ + 3(S)-hydroxy-tetracosa-12,15,18,21-all-cis-tetraenoyl-CoA | endoplasmic reticulum | 6.2.1.3 | elovl1b or elovl1a | 10970790
RE3155 | 3(S)-hydroxy-tetracosa-12,15,18,21-all-cis-tetraenoyl-CoA <-> H2O + 2-trans-9,12,15,18-all-cis-tetracosapentaenoyl-CoA | endoplasmic reticulum | - | elovl1b or elovl1a | 10970790
RE3150 | H+ + NADPH + 2-trans-9,12,15,18-all-cis-tetracosapentaenoyl-CoA <-> NADP+ + Tetracosa-9,12,15,18-All-Cis-Tetraenoyl Coenzyme A | endoplasmic reticulum | - | elovl1b or elovl1a | 10970790
RE3176 | 3(S)-hydroxy-tetracosa-12,15,18,21-all-cis-tetraenoyl-CoA <-> H2O + trans,cis,cis,cis,cis-2,12,15,18,21-tetracosapentaenoyl-CoA | endoplasmic reticulum | - | elovl1b or elovl1a | 10970790
RE3173 | H+ + NADPH + trans,cis,cis,cis,cis-2,12,15,18,21-tetracosapentaenoyl-CoA <-> 12,15,18,21-tetracosatetraenoyl-CoA + NADP+ | endoplasmic reticulum | - | elovl1b or elovl1a | 10970790
RE3120R | (5Z,8Z,11Z,14Z,17Z)-eicosapentaenoyl-CoA + H+ + malonyl-CoA -> CO2 + CoA + 3-oxo-docosa-7,10,13,16,19-all-cis-pentaenoyl-CoA | endoplasmic reticulum | 1.2.1.48 | elovl6 or elovl1b or elovl5 or elovl1a | 10970790
RE3121R | H+ + NADPH + 3-oxo-docosa-7,10,13,16,19-all-cis-pentaenoyl-CoA <-> NADP+ + 3(S)-hydroxy-docosa-7,10,13,16,19-all-cis-pentaenoyl-CoA | endoplasmic reticulum | 6.2.1.24 | elovl1b or elovl1a | 10970790
RE3122R | 3(S)-hydroxy-docosa-7,10,13,16,19-all-cis-pentaenoyl-CoA <-> H2O + 2-trans-7,10,13,16,19-all-cis-docosahexaenoyl-CoA | endoplasmic reticulum | 1.2.1.48 | elovl1b or elovl1a | 10970790
RE3119R | H+ + NADPH + 2-trans-7,10,13,16,19-all-cis-docosahexaenoyl-CoA <-> (7Z,10Z,13Z,16Z,19Z)-docosapentaenoyl-CoA + NADP+ | endoplasmic reticulum | 1.14.11.18 | elovl1b or elovl1a | 10970790
RE3124R | (7Z,10Z,13Z,16Z,19Z)-docosapentaenoyl-CoA + H+ + malonyl-CoA -> CO2 + CoA + 3-oxo-all-cis-6,9,12,15,18-tetracosapentaenoyl-CoA | endoplasmic reticulum | 1.1.1.35 | elovl6 or elovl1b or elovl5 or elovl1a | 10970790
RE3125R | H+ + NADPH + 3-oxo-all-cis-6,9,12,15,18-tetracosapentaenoyl-CoA <-> NADP+ + 3(S)-hydroxy-tetracosa-9,12,15,18,21-all-cis-pentaenoyl-CoA | endoplasmic reticulum | 1.3.3.6 | elovl1b or elovl1a | 10970790
RE3126R | 3(S)-hydroxy-tetracosa-9,12,15,18,21-all-cis-pentaenoyl-CoA <-> H2O + 2-trans-9,12,15,18,21-all-cis-tetracosahexaenoyl-CoA | endoplasmic reticulum | 4.2.1.17 | elovl1b or elovl1a | 10970790
RE3123R | H+ + NADPH + 2-trans-9,12,15,18,21-all-cis-tetracosahexaenoyl-CoA <-> NADP+ + Tetracosa-9,12,15,18,21-All-Cis-Pentaenoyl Coenzyme A | endoplasmic reticulum | - | elovl1b or elovl1a | 10970790
RE3147C | (4Z,7Z,10Z,13Z,16Z,19Z)-docosahexaenoyl-CoA + 3 H+ + NADPH <-> (7Z,10Z,13Z,16Z)-docosatetraenoyl-CoA + NADP+ | cytosol | - | - | 10970790
RE3148C | (7Z,10Z,13Z,16Z)-docosatetraenoyl-CoA + malonyl-CoA -> 3-oxo-tetracosa-9,12,15,18,21-all-cis-pentaenoyl-CoA + CO2 + CoA + H+ | cytosol | - | elovl6 or elovl4a or elovl5 or LOC100695278 | 10970790
RE3147R | (4Z,7Z,10Z,13Z,16Z,19Z)-docosahexaenoyl-CoA + 3 H+ + NADPH <-> (7Z,10Z,13Z,16Z)-docosatetraenoyl-CoA + NADP+ | endoplasmic reticulum | - | elovl1b or elovl1a | 10970790
RE3148R | (7Z,10Z,13Z,16Z)-docosatetraenoyl-CoA + malonyl-CoA -> CO2 + CoA + H+ + 3-oxo-all-cis-6,9,12,15,18-tetracosapentaenoyl-CoA | endoplasmic reticulum | 1.1.1.50 | elovl6 or elovl1b or elovl5 or elovl1a | 10970790
RE3150 | 2-trans-9,12,15,18-all-cis-tetracosapentaenoyl-CoA + H+ + NADPH <-> NADP+ + Tetracosa-9,12,15,18-All-Cis-Tetraenoyl Coenzyme A | cytosol | - | - | 10970790
RE3151R | arachidonyl-CoA + H+ + malonyl-CoA -> CO2 + CoA + 3-oxo-docosa-7,10,13,16-all-cis-tetraenoyl-CoA | endoplasmic reticulum | 1.1.1.145 | elovl6 or elovl1b or elovl5 or elovl1a | 10970790
RE3152R | H+ + NADPH + 3-oxo-docosa-7,10,13,16-all-cis-tetraenoyl-CoA <-> NADP+ + 3(S)-hydroxy-docosa-7,10,13,16-all-cis-tetraenoyl-CoA | endoplasmic reticulum | - | elovl1b or elovl1a | 10970790
RE3153R | 3(S)-hydroxy-docosa-7,10,13,16-all-cis-tetraenoyl-CoA <-> H2O + (2E,7Z,10Z,13Z,16Z)-docosapentaenoyl-CoA | endoplasmic reticulum | - | elovl1b or elovl1a | 10970790
RE3161R | H+ + linoleoyl-CoA + malonyl-CoA -> CO2 + CoA + 3-oxoeicosa-cis,cis-11,14-dienoyl-CoA | endoplasmic reticulum | - | elovl6 or elovl1b or elovl5 or elovl1a | 10970790
RE3162R | H+ + NADPH + 3-oxoeicosa-cis,cis-11,14-dienoyl-CoA <-> NADP+ + (3S)-hydroxy-eicosa-cis,cis-11,14-dienoyl-CoA | endoplasmic reticulum | - | elovl1b or elovl1a | 10970790
RE3163R | (3S)-hydroxy-eicosa-cis,cis-11,14-dienoyl-CoA <-> H2O + trans,cis,cis-2,11,14-eicosatrienoyl-CoA | endoplasmic reticulum | - | elovl1b or elovl1a | 10970790
RE3164R | H+ + NADPH + trans,cis,cis-2,11,14-eicosatrienoyl-CoA <-> (11Z,14Z)-eicosadienoyl-CoA + NADP+ | endoplasmic reticulum | - | elovl1b or elovl1a | 10970790
Enoyl Coenzyme A Hydratase | 3alpha,7alpha,12alpha-trihydroxy-5beta-cholest-24-enoyl-CoA + H2O <-> 24(R),25(R)-Varanoyl Coenzyme A | mitochondria | 4.2.1.17 | hadhab or hadhb or hadhaa or echs1 or ehhadh | 10709654
3-Hydroxyacyl Coenzyme A Dehydrogenase | NAD+ + 24(R),25(R)-Varanoyl Coenzyme A <-> H+ + NADH + 24-Oxo-25(R)-Trihydroxycoprostanoyl Coenzyme A | mitochondria | 1.1.1.35 | hsd17b4 or hsd17b10 or ehhadh | 10709654
Enoyl Coenzyme A Hydratase | 3alpha,7alpha,12alpha-trihydroxy-5beta-cholest-24-enoyl-CoA + H2O <-> 24(R),25(R)-Varanoyl Coenzyme A | peroxisome | 4.2.1.17 | ehhadh | 10709654
3-Hydroxyacyl Coenzyme A Dehydrogenase | NAD+ + 24(R),25(R)-Varanoyl Coenzyme A <-> H+ + NADH + 24-Oxo-25(R)-Trihydroxycoprostanoyl Coenzyme A | peroxisome | 1.1.1.35 | hsd17b4 or ehhadh | 10709654
3-Hydroxyacyl Coenzyme A Dehydrogenase | NAD+ + 24(R),25(R)-Varanoyl Coenzyme A <-> H+ + NADH + 24-Oxo-25(R)-Trihydroxycoprostanoyl Coenzyme A | cytosol | 1.1.1.35 | - | 10709654
Acyl Coenzyme A Oxidase | O2 + Cis-6-Dodecenoyl Coenzyme A -> H2O2 + trans,cis-lauro-2,6-dienoyl-CoA | peroxisome | 1.3.3.6 | acox3 or acox1 | 11356164, 7775433
3-Hydroxyacyl Coenzyme A Dehydrogenase | H+ + NADPH + 2-trans-4-cis-decadienoyl-CoA <-> NADP+ + trans-3-decenoyl-CoA | cytosol | 1.1.1.35 | hsd17b10 | 11356164, 7775433
Transport of 2-Methylcrotonoyl Coenzyme A into Cytosol | tiglyl-CoA [mitochondria] <-> tiglyl-CoA [cytosol] | several | - | dbi | 20511713, 11859412, 16908521, 8001684
Transport of (R)-3-Hydroxybutanoyl Coenzyme A into Cytosol | (R)-3-hydroxybutanoyl-CoA [mitochondria] <-> (R)-3-hydroxybutanoyl-CoA [cytosol] | several | - | dbi | 20511713, 11859412, 16908521, 8001684
Transport of Butyryl Carnitine into the Extra Cellular Space | O-butanoylcarnitine [cytosol] -> O-butanoylcarnitine [extracellular] | several | 1.1.1.62 | - | -
Transport of Octanoyl Carnitine into the Extra Cellular Space | L-octanoylcarnitine [cytosol] -> L-octanoylcarnitine [extracellular] | several | - | - | -
Transport of Decanoate (N-C10:0) into the E.R. by Diffusion | decanoic acid [cytosol] <-> decanoic acid [endoplasmic reticulum] | several | - | - | -
Fatty Acid Omega Oxidation (Mc10->W-Ohmc10), Endoplasmatic Reticulum | H+ + NADPH + O2 + decanoic acid -> H2O + NADP+ + W-Hydroxydecanoicacid | endoplasmic reticulum | - | ENSONIG00000016189 | -
Transport of W-Hydroxydecanoic Acid by Diffusion | W-Hydroxydecanoicacid [endoplasmic reticulum] <-> W-Hydroxydecanoicacid [cytosol] | several | - | - | 10331655, 11478366
Fatty Acid Omega Oxidation (W-Ohmc10->Dc10) | H2O + 2 NAD+ + W-Hydroxydecanoicacid -> 3 H+ + 2 NADH + Sebacicacid | cytosol | - | (LOC100706008 or ENSONIG00000019487) and LOC102078289 | -
Activation of Sebacic Acidd | ATP + CoA + Sebacicacid -> AMP + PPi + Sebacoyl Coenzyme A | cytosol | - | - | -
Transport of Sebacic Acid into Cytosol (Diffusion) | Sebacicacid [peroxisome] <-> Sebacicacid [cytosol] | several | - | - | -
Absorption Or Uptake of 13-Docosenoic Acid into Cells | ATP [cytosol] + cis-erucic acid [extracellular] + CoA [cytosol] -> AMP [cytosol] + PPi [cytosol] + 13-Docosenoyl Coenzyme A [cytosol] | several | - | slc27a1a or slc27a4 or slc27a6 or LOC100711849 or LOC109201153 | 16868315, 17901542, 17495600
Transport of Docosanoic Acid by Diffusion | behenic acid [cytosol] <-> behenic acid [endoplasmic reticulum] | several | - | - | 10331655, 11478365
Fatty Acid Omega Oxidation by Hydroxylases (C22->C22Dc), Endoplasmatic Reticulum | behenic acid + 2 H+ + 3 NADPH + 3 O2 -> 4 H2O + 3 NADP+ + Docosanedioicacid | endoplasmic reticulum | - | ENSONIG00000016189 | 15716582, 19783438
Transport of Docosanedioic Acid by Diffusion | Docosanedioicacid [endoplasmic reticulum] <-> Docosanedioicacid [cytosol] | several | - | - | 10331655, 11478366
Excretion of Docosanedioic Acid | Docosanedioicacid [cytosol] <-> Docosanedioicacid [extracellular] | several | - | - | 15716582
Fatty Acid Omega Oxidation (C22->W-Ohc22), Endoplasmatic Reticulum | behenic acid + NADPH + O2 -> H2O + NADP+ + W-Hydroxydocosanoicacid | endoplasmic reticulum | - | ENSONIG00000016189 | 15716582, 19783438
Transport of W-Hydroxydocosanoic Acid by Diffusion | W-Hydroxydocosanoicacid [endoplasmic reticulum] <-> W-Hydroxydocosanoicacid [cytosol] | several | - | - | 10331655, 11478366
Fatty Acid Omega Oxidation (W-Ohc22->C22Dc) | H2O + 2 NAD+ + W-Hydroxydocosanoicacid -> 2 H+ + 2 NADH + Docosanedioicacid | cytosol | - | (LOC100706008 or ENSONIG00000019487) and LOC102078289 | 15716582
Fatty Acid Beta Oxidation (C10:1->C8:0), Peroxisomal | (2E)-decenoyl-CoA + CoA + H2O + NAD+ -> acetyl-CoA + H+ + NADH + octanoyl-CoA | peroxisome | - | hsd17b4 and ehhadh | 20558530
Fatty Acid Beta Xoidation (C12:1->C10), Peroxisomal | (2E)-dodecenoyl-CoA + CoA + H2O + NAD+ -> acetyl-CoA + decanoyl-CoA + H+ + NADH | peroxisome | - | hsd17b4 and ehhadh | 10709653, 11296696, 11330072, 16766224
Fatty Acid Alpha Oxidation (2-Hydroxyphytanoyl Coenzyme A) (NADP), Peroxisomal | 2-hydroxyphytanoyl-CoA + H2O + NADP+ -> formyl-CoA + 2 H+ + NADPH + pristanic acid | peroxisome | - | hacl1 and LOC102078289 | 11356164, 8144536
Fatty Acid Alpha Oxidation (2-Hydroxyphytanoyl Coenzyme A) (NAD), Peroxisomal | 2-hydroxyphytanoyl-CoA + H2O + NAD+ -> formyl-CoA + 2 H+ + NADH + pristanic acid | peroxisome | - | hacl1 and LOC102078289 | 11591435
Fatty Acid Omega Oxidation (C16->W-Ohc16), Endoplasmatic Reticulum | H+ + NADPH + O2 + palmitate -> H2O + NADP+ + 16-hydroxyhexadecanoic acid | endoplasmic reticulum | - | ENSONIG00000016189 | 4703570, 9827430, 15060085
Transport of W-Hydroxypalmitic Acid by Diffusion | 16-hydroxyhexadecanoic acid [endoplasmic reticulum] <-> 16-hydroxyhexadecanoic acid [cytosol] | several | - | - | 10331655, 11478366
Fatty Acid Omega Oxidation (W-Ohc16->C16Dc) | 16-hydroxyhexadecanoic acid + H2O + 2 NAD+ -> 3 H+ + 2 NADH + Hexadecanediocacid | cytosol | - | (LOC100706008 or ENSONIG00000019487) and LOC102078289 | 15060085
Transport of Hexadecanedioc Acid by Diffusion | Hexadecanediocacid [cytosol] <-> Hexadecanediocacid [endoplasmic reticulum] | several | - | - | 10331655, 11478366
Fatty Acid Activation (C16Dc), Endoplasmatic Reticulum | ATP + CoA + Hexadecanediocacid -> AMP + PPi + Hexadecanedioyl Coenzyme A | endoplasmic reticulum | - | acsl5 | 15060085
Transport of Hexadecanedioyl Coa | Hexadecanedioyl Coenzyme A [endoplasmic reticulum] <-> Hexadecanedioyl Coenzyme A [cytosol] | several | - | dbi | 20511713, 11859412, 16908521, 8001684
Transport of Hexadecanedioyl Coa | Hexadecanedioyl Coenzyme A [endoplasmic reticulum] -> Hexadecanedioyl Coenzyme A [peroxisome] | several | - | dbi | 20511713, 11859412, 16908521, 8001684
Fatty Acid Beta Oxidation (C16Dc->C14Dc), Peroxisomal | CoA + H2O + NAD+ + O2 + Hexadecanedioyl Coenzyme A -> acetyl-CoA + H+ + H2O2 + NADH + Tetradecanedioyl Coenzyme A | peroxisome | - | hsd17b4 and acox1 and ehhadh | 15060085, 9827430
Fatty Acid Beta Oxidation (C14Dc->C12Dc), Peroxisomal | CoA + H2O + NAD+ + O2 + Tetradecanedioyl Coenzyme A -> acetyl-CoA + H+ + H2O2 + NADH + Dodecanedioyl Coenzyme A | peroxisome | - | hsd17b4 and acox1 and ehhadh | 15060085, 9827430, 12651823
Thioesterification of Dodecanedioyl Coenzyme A for Release into Cytosol | H2O + Dodecanedioyl Coenzyme A -> CoA + H+ + Dodecanedioic Acid | peroxisome | - | acot8 | 15007068, 18538142
Transport of Dodecanedioic Acid by Diffusion | Dodecanedioic Acid [peroxisome] <-> Dodecanedioic Acid [cytosol] | several | - | - | -
Activation of Dodecanedioic Acid | ATP + CoA + Dodecanedioic Acid -> AMP + PPi + Dodecanedioyl Coenzyme A | cytosol | - | - | -
Fatty Acid Beta Oxidation (C12Dc->C10Dc), Peroxisomal | CoA + H2O + NAD+ + O2 + Dodecanedioyl Coenzyme A -> acetyl-CoA + H+ + H2O2 + NADH + Sebacoyl Coenzyme A | peroxisome | - | hsd17b4 and acox1 and ehhadh | 15060085, 9827430
Fatty Acid Beta Oxidation (C10Dc->C8Dc) | CoA + H2O + NAD+ + O2 + Sebacoyl Coenzyme A -> acetyl-CoA + H+ + H2O2 + NADH + Suberyl Coenzyme A | peroxisome | - | hsd17b4 and acox1 and ehhadh | 15060085, 9827430
Fatty Acid Beta Oxidation (C8Dc->C6Dc), Peroxisomal | CoA + H2O + NAD+ + O2 + Suberyl Coenzyme A -> acetyl-CoA + H+ + H2O2 + NADH + Adipoyl Coenzyme A | peroxisome | - | hsd17b4 and acox1 and ehhadh | 15060085, 9827430
Production of Adipoyl Carnitine | L-carnitine + Adipoyl Coenzyme A <-> CoA + Adipoyl Carnitine | peroxisome | - | ENSONIG00000006131 | 15060085, 20560540
Thioesterification of Adipoyl Coenzyme A for Release into Cytosol | H2O + Adipoyl Coenzyme A -> CoA + H+ + Adipic Acid | peroxisome | - | acot8 | 15007068, 18538142
Transport into Cytosol (Diffusion) | Adipic Acid [peroxisome] <-> Adipic Acid [cytosol] | several | - | - | -
Activation of Adipic Acid for Formation of Adipoyl Carnitine | ATP + CoA + Adipic Acid -> AMP + PPi + Adipoyl Coenzyme A | cytosol | - | - | -
Fatty Acid Beta Oxidation (C6Dc->C4Dc), Peroxisomal | CoA + H2O + NAD+ + O2 + Adipoyl Coenzyme A -> acetyl-CoA + H+ + H2O2 + NADH + succinyl-CoA | peroxisome | - | hsd17b4 and acox1 and ehhadh | 15060085, 9827430
Production of Succinyl Carnitine | L-carnitine + succinyl-CoA <-> CoA + Succinyl Carnitine | peroxisome | - | ENSONIG00000006131 | 15060085, 20560540
Thioesterification of Succinyl Coenzyme A for Release into Cytosol | H2O + succinyl-CoA -> CoA + H+ + succinate | peroxisome | 3.1.2.3 | LOC100707085 or LOC100710645 or LOC100702363 or LOC100703170 or acot8 or ENSONIG00000020987 or LOC100693079 or ENSONIG00000031279 or ENSONIG00000039264 or LOC102082590 | 15007068, 18538142
Formation of 3-Hydroxy-Adipoyl Coa | H2O + O2 + Adipoyl Coenzyme A -> H2O2 + 3-Hydroxy-Adipoyl Coenzyme A | peroxisome | 1.3.3.6, 4.2.1.17 | (acox1 and ehhadh) or (acox1 and ENSONIG00000035109) | 2739576
Formation of 3-Hydroxy-Adipate | H2O + 3-Hydroxy-Adipoyl Coenzyme A -> CoA + H+ + 3-Hydroxy-Adipate | peroxisome | - | - | 2739576
Thioesterification of Suberyl Coenzyme A for Release into Cytosol | H2O + Suberyl Coenzyme A -> CoA + H+ + Suberic Acid | peroxisome | - | acot8 | 15007068, 18538142
Transport of Suberic Acid into Cytosol (Diffusion) | Suberic Acid [peroxisome] <-> Suberic Acid [cytosol] | several | - | - | -
Activation of Suberic Acid for Formation of Suberyl Carnitine | ATP + CoA + Suberic Acid -> AMP + PPi + Suberyl Coenzyme A | cytosol | - | - | -
Production of Suberyl Carnitine | L-carnitine + Suberyl Coenzyme A <-> CoA + Suberyl Carnitine | peroxisome | - | ENSONIG00000006131 | 15060085, 20560540
Formation of 3-Hydoxy-Suberyl Coa | H2O + O2 + Suberyl Coenzyme A -> H2O2 + 3-Hydoxy-Suberyl Coenzyme A | peroxisome | 1.3.3.6, 4.2.1.17 | (acox1 and ehhadh) or (acox1 and ENSONIG00000035109) | -
Formation of 3-Hydoxy-Suberic Acid | H2O + 3-Hydoxy-Suberyl Coenzyme A -> CoA + H+ + 3-Hydoxy-Suberic Acid | peroxisome | - | - | -
Production of Sebacoyl Carnitine | L-carnitine + Sebacoyl Coenzyme A <-> CoA + Sebacoyl Carnitine | peroxisome | - | ENSONIG00000006131 | 15060085, 20560540
Thioesterification of Sebacoylcoa for Release into Cytosol | H2O + Sebacoyl Coenzyme A -> CoA + H+ + Sebacicacid | peroxisome | - | acot8 | 15007068, 18538142
Formation of 3-Hydroxy-Sebacoyl Coa | H2O + O2 + Sebacoyl Coenzyme A -> H2O2 + 3-Hydroxy-Sebacoyl Coenzyme A | peroxisome | 1.3.3.6, 4.2.1.17 | (acox1 and ehhadh) or (acox1 and ENSONIG00000035109) | 8295400, 14708889, 1444166
Formation of 3-Hydroxy-Sebacic Acid | H2O + 3-Hydroxy-Sebacoyl Coenzyme A -> CoA + H+ + 3-Hydroxy-Sebacic Acid | peroxisome | - | - | 8295400, 14708889, 1444166
Production of Dodecanedioyl Carnitine | L-carnitine + Dodecanedioyl Coenzyme A <-> CoA + Dodecanedioyl Carnitine | peroxisome | - | ENSONIG00000006131 | 15060085, 20560540
Fatty Acid Beta Oxidation (C17->C15), Mitochondrial | CoA + FAD + H2O + heptadecanoyl-CoA + NAD+ -> acetyl-CoA + FADH2 + H+ + NADH + pentadecanoyl-CoA | mitochondria | - | (hadhab or hadhaa) and acadvl and hadhb | -
Beta Oxidation of Long Chain Fatty Acid (Odd Chain) | 6 CoA + 6 FAD + 6 H2O + 6 NAD+ + pentadecanoyl-CoA -> 6 acetyl-CoA + 6 FADH2 + 6 H+ + 6 NADH + propanoyl-CoA | mitochondria | 1.3.99.3 | acads or acadm | 2565344
Fatty Acid Beta Oxidation (C15->C13), Mitochondrial | CoA + FAD + H2O + NAD+ + pentadecanoyl-CoA -> acetyl-CoA + FADH2 + H+ + NADH + Tridecanoyl Coenzyme A | mitochondria | - | (hadhab or hadhaa) and acadvl and hadhb | -
Fatty Acid Beta Oxidation (C13->C11), Mitochondrial | CoA + FAD + H2O + NAD+ + Tridecanoyl Coenzyme A -> acetyl-CoA + FADH2 + H+ + NADH + Undecanoyl Coenzyme A | mitochondria | - | (hadhab or hadhaa) and acadvl and hadhb | -
Fatty Acid Beta Oxidation (C11->C9), Mitochondrial | CoA + FAD + H2O + NAD+ + Undecanoyl Coenzyme A -> acetyl-CoA + FADH2 + H+ + NADH + Nonanoyl Coenzyme A | mitochondria | - | echs1 and acaa2 and acadm | -
Fatty Acid Beta Oxidation (C9->C7), Mitochondrial | CoA + FAD + H2O + NAD+ + Nonanoyl Coenzyme A -> acetyl-CoA + FADH2 + H+ + NADH + Heptanoyl Coenzyme A | mitochondria | - | echs1 and acaa2 and acadm | -
Fatty Acid Beta Oxidation (C7->C5), Mitochondrial | CoA + FAD + H2O + NAD+ + Heptanoyl Coenzyme A -> acetyl-CoA + FADH2 + H+ + NADH + Pentanoyl Coenzyme A | mitochondria | - | echs1 and acaa2 and acadm | -
Fatty Acid Beta Oxidation (C5->C3), Mitochondrial | CoA + FAD + H2O + NAD+ + Pentanoyl Coenzyme A -> acetyl-CoA + FADH2 + H+ + NADH + propanoyl-CoA | mitochondria | - | echs1 and acads and acaa2 | -
Fatty Acid Beta Oxidation (C22:5->C22:6), Mitochondrial | (4Z,7Z,10Z,13Z,16Z)-docosapentaenoyl-CoA + FAD -> FADH2 + 2,4,7,10,13,16-Docosahexenoyl Coenzyme A | mitochondria | - | acadvl | -
Fatty Acid Beta Oxidation (C22:6->C22:5), Mitochondrial | H+ + NADPH + 2,4,7,10,13,16-Docosahexenoyl Coenzyme A -> NADP+ + 3,7,10,13,16-Docosapentenoyl Coenzyme A | mitochondria | - | decr1 | 7818482
Isomerization (C22:5), Mitochondrial | 3,7,10,13,16-Docosapentenoyl Coenzyme A -> 2,7,10,13,16-Docosapentenoyl Coenzyme A | mitochondria | - | eci1 | -
Fatty Acid Beta Oxidation (C22:5->C20:4), Mitochondrial | CoA + H2O + NAD+ + 2,7,10,13,16-Docosapentenoyl Coenzyme A -> acetyl-CoA + H+ + NADH + 5,8,11,14-Eicosatetraenoyl Coenzyme A | mitochondria | - | (hadhab or hadhaa) and hadhb | 20195903, 20490924
Fatty Acid Beta Oxidation (C20:4->C18:4), Mitochondrial | CoA + FAD + H2O + NAD+ + 5,8,11,14-Eicosatetraenoyl Coenzyme A -> acetyl-CoA + FADH2 + H+ + NADH + 3,6,9,12-Octadecatetraenoyl Coenzyme A | mitochondria | - | (hadhab or hadhaa) and acadvl and hadhb | 20195903, 20490924
Isomerization of (C18:4), Mitochondrial | 3,6,9,12-Octadecatetraenoyl Coenzyme A -> 2,6,9,12-Octadecatetraenoyl Coenzyme A | mitochondria | - | eci1 | -
Fatty Acid Beta Oxidation (C18:4->C16:3), Mitochondrial | CoA + H2O + NAD+ + 2,6,9,12-Octadecatetraenoyl Coenzyme A -> acetyl-CoA + H+ + NADH + 4,7,10-Hexadecatrienoyl Coenzyme A | mitochondria | - | (hadhab or hadhaa) and hadhb | 20195903, 20490924
Fatty Acid Beta Oxidation (C22:6->C22:7), Mitochondrial | (4Z,7Z,10Z,13Z,16Z,19Z)-docosahexaenoyl-CoA + FAD -> FADH2 + 2,4,7,10,13,16,19-Docosaheptenoyl Coenzyme A | mitochondria | - | acadvl | -
Fatty Acid Beta Oxidation (C22:7->C22:6), Mitochondrial | H+ + NADPH + 2,4,7,10,13,16,19-Docosaheptenoyl Coenzyme A -> NADP+ + 3,7,10,13,16,19-Docosahexenoyl Coenzyme A | mitochondria | - | decr1 | 7818482
Isomerization (C22:6), Mitochondrial | 3,7,10,13,16,19-Docosahexenoyl Coenzyme A -> 2,7,10,13,16,19-Docosahexenoyl Coenzyme A | mitochondria | - | eci1 | -
Fatty Acid Beta Oxidation (C22:6->C20:5), Mitochondrial | CoA + H2O + NAD+ + 2,7,10,13,16,19-Docosahexenoyl Coenzyme A -> acetyl-CoA + H+ + NADH + 5,8,11,14,17-Eicosapentenoyl Coenzyme A | mitochondria | - | (hadhab or hadhaa) and acadvl and hadhb | 20195903, 20490924
Fatty Acid Beta Oxidation (C20:5->C18:5), Mitochondrial | CoA + FAD + H2O + NAD+ + 5,8,11,14,17-Eicosapentenoyl Coenzyme A -> acetyl-CoA + FADH2 + H+ + NADH + 3,6,9,12,15-Octadecapentenoyl Coenzyme A | mitochondria | - | (hadhab or hadhaa) and acadvl and hadhb | 20195903, 20490924
Isomerization (C18:5), Mitochondrial | 3,6,9,12,15-Octadecapentenoyl Coenzyme A -> 2,6,9,12,15-Octadecapentenoyl Coenzyme A | mitochondria | - | eci1 | -
Fatty Acid Beta Oxidation (C18:5->C16:4), Mitochondrial | CoA + H2O + NAD+ + 2,6,9,12,15-Octadecapentenoyl Coenzyme A -> acetyl-CoA + H+ + NADH + 4,7,10,13-Hexadecatetraenoyl Coenzyme A | mitochondria | - | (hadhab or hadhaa) and acadvl and hadhb | 20195903, 20490924
Hydrolysis of 5, 8, 11, 14, 17-Eicosapentenoylcoa to 5, 8, 11, 14, 17-Eicosapentenoic Acid | H2O + 5,8,11,14,17-Eicosapentenoyl Coenzyme A -> CoA + H+ + 5,8,11,14,17-Eicosapentenoic Acid | mitochondria | 3.1.2.2 | acot7 or LOC100707085 or LOC100710645 or LOC100702363 or LOC100703170 or acot8 or ENSONIG00000020987 or LOC100693079 or acot13 or ENSONIG00000031279 or ENSONIG00000039264 or LOC102082590 | 11755680
Fatty Acid Beta Oxidation (C24:1->C22:1), Peroxisomal | (15Z)-tetracosenoyl-CoA + CoA + H2O + NAD+ + O2 -> acetyl-CoA + H+ + H2O2 + NADH + 13-Docosenoyl Coenzyme A | peroxisome | - | hsd17b4 and acox1 and ehhadh | 20626744
Fatty Acid Beta Oxidation (C22:1->C20:1), Peroxisomal | CoA + H2O + NAD+ + O2 + 13-Docosenoyl Coenzyme A -> acetyl-CoA + H+ + H2O2 + NADH + 11-Eicosenoyl Coenzyme A | peroxisome | - | hsd17b4 and acox1 and ehhadh | 20626744
Fatty Acid Beta Xoidation (C20:1->C18:1), Peroxisomal | CoA + H2O + NAD+ + O2 + 11-Eicosenoyl Coenzyme A -> acetyl-CoA + H+ + H2O2 + NADH + 9-Octadecenoyl Coenzyme A | peroxisome | - | hsd17b4 and acox1 and ehhadh | 20626744, 3821403
Fatty Acid Beta Xoidation (C18:1->C16:1), Peroxisomal | CoA + H2O + NAD+ + O2 + 9-Octadecenoyl Coenzyme A -> acetyl-CoA + H+ + H2O2 + NADH + 7-Hexadecenoyl Coenzyme A | peroxisome | - | hsd17b4 and acox1 and ehhadh | 10709653, 11296696, 11330072, 16766224, 3821403
Fatty Acid Beta Xoidation (C16:1->C14:1), Peroxisomal | CoA + H2O + NAD+ + O2 + 7-Hexadecenoyl Coenzyme A -> acetyl-CoA + H+ + H2O2 + NADH + 5-Tetradecenoyl Coenzyme A | peroxisome | - | hsd17b4 and acox1 and ehhadh | 10709653, 11296696, 11330072, 16766224
Fatty Acid Beta Xoidation (C14:1->C12:1), Peroxisomal | CoA + H2O + NAD+ + O2 + 5-Tetradecenoyl Coenzyme A -> (3Z)-dodecenoyl-CoA + acetyl-CoA + H+ + H2O2 + NADH | peroxisome | - | hsd17b4 and acox1 and ehhadh | 10709653, 11296696, 11330072, 16766224
Fatty Acid Beta Oxidation (C5->C5Oh), Mitochondrial | 3-methylcrotonyl-CoA + H2O -> 3-Hydroxyisovaleryl Coenzyme A | mitochondria | - | - | -
Transport of 3-Hydroxyisovalerylcoa from Mitochondria into the Cytosol | 3-Hydroxyisovaleryl Coenzyme A [mitochondria] <-> 3-Hydroxyisovaleryl Coenzyme A [cytosol] | several | - | dbi | 20511713, 11859412, 16908521, 8001684
Fatty Acid Beta Oxidation (C9Br->C7Br), Mitochondrial | CoA + FAD + H2O + NAD+ + 4,8-Dimethylnonanoyl Coenzyme A -> acetyl-CoA + FADH2 + H+ + NADH + 2,6-Dimethyl Heptanoyl Coenzyme A | mitochondria | - | - | 9469587, 9714723, 11591435
Fatty Acid Beta Oxidation Trans (C18:2->C16:2), Mitochondrial | (6Z,9Z)-octadecadienoyl-CoA + CoA + FAD + H2O + NAD+ -> acetyl-CoA + FADH2 + H+ + NADH + Trans7,10-Hexadecadienoyl Coenzyme A | mitochondria | - | (hadhab or hadhaa) and acadvl and hadhb | 20195903, 20490924
Fatty Acid Beta Oxidation (C16:2->C16:2Oh), Mitochondrial | FAD + H2O + Trans7,10-Hexadecadienoyl Coenzyme A -> FADH2 + 3-Hydroxy Trans7,10-Hexadecadienoyl Coenzyme A | mitochondria | - | (hadhab or hadhaa) and acadvl | 21281499
Transport of 3-Hydroxy Trans7, 10-Hexadecadienoylcoa from Mitochondria into Cytosol | 3-Hydroxy Trans7,10-Hexadecadienoyl Coenzyme A [mitochondria] <-> 3-Hydroxy Trans7,10-Hexadecadienoyl Coenzyme A [cytosol] | several | - | dbi | 20511713, 11859412, 16908521, 8001684
Fatty Acid Beta Oxidation Trans (C16:2->C14:2), Mitochondrial | CoA + FAD + H2O + NAD+ + Trans7,10-Hexadecadienoyl Coenzyme A -> acetyl-CoA + FADH2 + H+ + NADH + Trans5,8Tetradecadienoyl Coenzyme A | mitochondria | - | (hadhab or hadhaa) and acadvl and hadhb | 20195903, 20490924
Fatty Acid Beta Oxidation (C14:2->C14:2Oh), Mitochondrial | FAD + H2O + Trans5,8Tetradecadienoyl Coenzyme A -> FADH2 + 3-Hydroxy Trans5,8Tetradecadienoyl Coenzyme A | mitochondria | - | (hadhab or hadhaa) and acadvl | 21281499
Transport of 3-Hydroxytetradeca Dienoyl Coenzyme A from Mitochondria into Cytosol | 3-Hydroxy Trans5,8Tetradecadienoyl Coenzyme A [mitochondria] <-> 3-Hydroxy Trans5,8Tetradecadienoyl Coenzyme A [cytosol] | several | - | dbi | 20511713, 11859412, 16908521, 8001684
Fatty Acid Beta Oxidation Trans (C14:2->C12:2), Mitochondrial | CoA + FAD + H2O + NAD+ + Trans5,8Tetradecadienoyl Coenzyme A -> acetyl-CoA + FADH2 + H+ + NADH + Trans3,6Dodecadienoyl Coenzyme A | mitochondria | - | (hadhab or hadhaa) and acadvl and hadhb | 20195903, 20490924
Isomerization Trans (C12:2), Mitochondrial | Trans3,6Dodecadienoyl Coenzyme A -> Trans2,6Dodecadienoyl Coenzyme A | mitochondria | - | eci1 | -
Fatty Acid Beta Oxidation Trans (C12:2->C10:1), Mitochondrial | CoA + H2O + NAD+ + Trans2,6Dodecadienoyl Coenzyme A -> acetyl-CoA + H+ + NADH + Trans4Decenoyl Coenzyme A | mitochondria | - | echs1 and acaa2 | 20195903, 20490924
Fatty Acid Beta Oxidation Trans (C10:1->C10:2), Mitochondrial | FAD + Trans4Decenoyl Coenzyme A -> FADH2 + Cis2Trans4Decadienoyl Coenzyme A | mitochondria | - | acadm | 15337167
Fatty Acid Beta Oxidation Trans (C10:2->C10:1), Mitochondrial | H+ + NADPH + Cis2Trans4Decadienoyl Coenzyme A -> NADP+ + trans-3-decenoyl-CoA | mitochondria | - | decr1 | 7818482
Hydrolysis of Trans7, 10-Hexadecadienoylcoa to 7Z, 10Z-Hexadecadienoic Acid | H2O + Trans7,10-Hexadecadienoyl Coenzyme A -> CoA + H+ + 7Z,10Z-Hexadecadienoic Acid | mitochondria | 3.1.2.2 | acot7 or LOC100707085 or LOC100710645 or LOC100702363 or LOC100703170 or acot8 or ENSONIG00000020987 or LOC100693079 or acot13 or ENSONIG00000031279 or ENSONIG00000039264 or LOC102082590 | 11755680
Transport of Glutaryl Coenzyme A from Mitochondria into Cytosol | glutaryl-CoA [mitochondria] <-> glutaryl-CoA [cytosol] | several | - | dbi | 20511713, 11859412, 16908521, 8001684
Transport of Isovaleryl Coenzyme A from Mitochondria into Cytosol | isovaleryl-CoA [mitochondria] -> isovaleryl-CoA [cytosol] | several | - | dbi | 20511713, 11859412, 16908521, 8001684
Uptake of Vaccenic Acid | ATP [cytosol] + cis-vaccenic acid [extracellular] + CoA [cytosol] -> AMP [cytosol] + PPi [cytosol] + 11-Octadecenoyl Coenzyme A [cytosol] | several | - | slc27a1a or slc27a4 or slc27a6 or LOC100711849 or LOC109201153 | 16868315, 17901542, 17495600
Activation of Succinate | ATP + CoA + succinate -> AMP + PPi + succinyl-CoA | cytosol | - | - | -
Transport of Myristoyl Carnitine into Extra Cellular Space | tetradecenoylcarnitine(5) [cytosol] -> tetradecenoylcarnitine(5) [extracellular] | several | - | - | -
Acylcoa Hydrolase, Cis, Cis-11, 14-Eicosadienoyl Coenzyme A | (11Z,14Z)-eicosadienoyl-CoA + H2O -> CoA + H+ + Cis,Cis-11,14-Eicosadienoic Acid | cytosol | 3.1.2.2 | - | -
Acylcoa Hydrolase, Cytosolic | H2O + hexanoyl-CoA <-> CoA + H+ + Hexanoate (N-C6:0) | cytosol | 3.1.2.2 | - | -
Hydrolysis of Tetradecadienoyl Coenzyme A to Cis-5, 8-Tetradecadienoic Acid | H2O + Tetradecadienoyl Coenzyme A -> CoA + H+ + Cia-5,8, Tetradecadienoic Acid | cytosol | 3.1.2.2 | - | -
Hydrolysis of Fatty Acyl Coenzyme A (14:1) | H2O + Tetradecenoyl Coenzyme A (N-C14:1) -> (9E)-tetradecenoic acid + CoA + H+ | cytosol | - | LOC100707085 or LOC100710645 or LOC100702363 or LOC100703170 or ENSONIG00000020987 or LOC100693079 or ENSONIG00000031279 or ENSONIG00000039264 or LOC102082590 | -
Formation of Hexanoic Acid | H2O + hexanoyl-CoA -> CoA + H+ + hexanoic acid | cytosol | - | - | 8371066
Formation of 5-Hydroxy-Hexanoate | H+ + hexanoic acid + NADPH + O2 -> H2O + NADP+ + 5-Hydroxyhexanoic Acid | cytosol | - | - | 8371066
Formation of 7-Hydroxy-Octanoate | H+ + NADPH + O2 + octanoic acid -> H2O + NADP+ + 7-Hydroxy-Octanoate | cytosol | - | - | 8799296, 2094705
Formation of Ethylmalonyl Coa | butyryl-CoA + CO2 -> H+ + Ethylmalonyl Coenzyme A | cytosol | - | - | 500826, 8283379, 22133302, 8725270
Formation of Ethylmalonic Acid | H2O + Ethylmalonyl Coenzyme A -> CoA + H+ + Ethylmalonic Acid | cytosol | - | - | 500826, 8283379, 22133302, 8725270
Formation of Methyl-Succinyl Coa | Ethylmalonyl Coenzyme A -> Methyl-Succinyl Coenzyme A | cytosol | 1.1.1.27 | - | 8799296, 2094705
Formation of Methyl-Succinate | H2O + Methyl-Succinyl Coenzyme A -> CoA + H+ + Methyl-Succinate | cytosol | - | - | 8799296, 2094705
Dehydrogenation of Heptadecanoyl Coa | FAD + heptadecanoyl-CoA -> FADH2 + Trans-Delta-2-Heptadecanoyl Coenzyme A | mitochondria | 1.3.8.8 | LOC100698696 | -
Hydrolysis of Heptadecenoyl Coa | H2O + Trans-Delta-2-Heptadecanoyl Coenzyme A -> CoA + H+ + Trans-Delta-2-Heptadecanoic Acid | mitochondria | 3.1.2.2 | acot7 or LOC100707085 or LOC100710645 or LOC100702363 or LOC100703170 or acot8 or ENSONIG00000020987 or LOC100693079 or acot13 or ENSONIG00000031279 or ENSONIG00000039264 or LOC102082590 | 11755680
Hydrolysis of Trans, Cis, Cis-2, 11, 14-Eicosatrienoyl Coenzyme A to Trans, Cis, Cis-2, 11, 14-Eicosatrienoic Acid | H2O + trans,cis,cis-2,11,14-eicosatrienoyl-CoA -> CoA + H+ + Trans,Cis,Cis-2,11,14-Eicosatrienoic Acid | cytosol | 3.1.2.2 | acot11b or acot7 or LOC100707085 or LOC100710645 or LOC100702363 or LOC100703170 or ENSONIG00000020987 or LOC100693079 or acot13 or ENSONIG00000031279 or ENSONIG00000039264 or LOC102082590 | 11755680
Electron Transfer Flavoprotein | FADH2 + Electron Transfer Flavoprotein Oxidized -> FAD + Electron Transfer Flavoprotein Reduced | mitochondria | - | etfa and etfb | 3170610, 7601336
Electron Transfer Flavoprotein-Ubiquinone Oxidoreductase | ubiquinone + Electron Transfer Flavoprotein Reduced -> ubiquinol + Electron Transfer Flavoprotein Oxidized | mitochondria | 1.5.5.1 | etfdh | 10444348, 12049629
Peroxisomal Acyl Coenzyme A Thioesterase | H2O + phytanoyl-CoA -> CoA + H+ + Phytanate | peroxisome | - | LOC100707085 or LOC100710645 or LOC100702363 or LOC100703170 or ENSONIG00000020987 or LOC100693079 or ENSONIG00000031279 or ENSONIG00000039264 or LOC102082590 | 10944470
Fatty Acid Activation (C16Br), Peroxisomal | ATP + CoA + Phytanate -> AMP + phytanoyl-CoA + PPi | peroxisome | - | LOC109201153 | 11591435
Boundary reactions, extracellular, both ways: Cis,Cis-11,14-Eicosadienoic Acid.

Subsystem: Fatty acid oxidation